A KEGG organism pathway
Organism: Dinoponera quadriceps (Eukaryotes > Animals > Insects > Hymenoptera)
Derived from the reference map by orthology, which does not show that the pathway is active here.

[Interactions and regulation (reference wiring, genes placed by orthology)]
  Cbp80 binds Cbp20 and Upf1.
  Cpsf5 binds Cpsf6.
  cbc binds Pcf11.
  The complex of Fip1 + Cpsf73 + CPSF2 + CPSF1 + Clp binds the complex of Wdr33 + Wdr82 + 106752156 [PPP1C]/106741926 [PPP1C] + Ssu72.
  106747780 [NXF]/106750202 [NXF]/106740797 [NXF] binds Nxt1.
  Sym binds the complex of CstF50 + CstF64 + su(f).
  Rbp6/msi/Hrb27C binds pAbp.
  eRF1 binds the complex of Upf1 + Upf2 + Upf3.
  The complex of Upf1 + Upf2 + Upf3 binds eRF3.
  eRF3 binds pAbp.
  nonC binds mts group (mts, tws, wdb, Pp2A-29B, 106749342 [PPP2R3], 106746326 [PPP2R3], 106744386 [PPP2R5]) and 106748855 [SMG7].
  nonC activates Upf1 by phosphorylation and binding.
  106748855 [SMG7] binds Smg5 and Upf1.
  Smg5 binds Upf1.
  mts group binds Smg5 and Smg6.
  Smg6 binds Upf1.
  HBS1 binds 106746535 [PELO].

[Genes]
  Cbp80 (106751028): nuclear cap-binding protein subunit 1 [K12882]
  Cbp20 (106752273): nuclear cap-binding protein subunit 2 [K12883]
  Upf3 (106743707): regulator of nonsense transcripts 3A isoform X1 [K14328]
  tsu (106743946): RNA-binding protein 8A [K12876]
  mago (106742949): protein mago nashi homolog [K12877]
  btz (106750223): protein CASC3 [K14323]
  106747349: eukaryotic initiation factor 4A-III [K13025; EC 5.6.2.7]
  106751510: eukaryotic initiation factor 4A-III [K13025; EC 5.6.2.7]
  Bin1 (106744186): histone deacetylase complex subunit SAP18 [K14324]
  Pnn (106751758): pinin [K13114]
  Acn (106749856): apoptotic chromatin condensation inducer in the nucleus isoform X1 [K12875]
  106741077: RNA-binding protein with serine-rich domain 1-B-like [K14325]
  Ref1 (106748787): THO complex subunit 4 [K12881]
  Dbp80 (106746833): DEAD-box helicase Dbp80 [K18655; EC 5.6.2.7]
  Gle1 (106744144): nucleoporin GLE1 [K18723]
  106747780: nuclear RNA export factor 1-like [K14284]
  106750202: nuclear RNA export factor 1-like [K14284]
  106740797: nuclear RNA export factor 2-like isoform X1 [K14284]
  Nxt1 (106749324): NTF2-related export protein [K14285]
  Hel25E (106743497): ATP-dependent RNA helicase WM6 [K12812; EC 5.6.2.7]
  Pym (106743523): partner of Y14 and mago isoform X1 [K14294]
  Srrm1 (106740645): serine/arginine repetitive matrix protein 1 isoform X1 [K13171]
  Rnmt (106742890): mRNA cap guanine-N7 methyltransferase isoform X1 [K00565; EC 2.1.1.56]
  106749659: RNA-binding protein cabeza-like isoform X1 [K13098]
  TBPH (106751046): TAR DNA-binding protein 43-like isoform X1 [K23600]
  Pabp2 (106750034): polyadenylate-binding protein 2-B [K14396]
  Cpsf5 (106750525): cleavage and polyadenylation specificity factor subunit 5 [K14397]
  Cpsf6 (106744922): cleavage and polyadenylation specificity factor subunit CG7185 isoform X1 [K14398]
  hrg (106751842): poly(A) polymerase type 3 [K14376; EC 2.7.7.19]
  cbc (106746897): protein CLP1 homolog [K14399; EC 2.7.1.78]
  Pcf11 (106745607): uncharacterized protein LOC106745607 isoform X1 [K14400]
  CPSF1 (106748810): cleavage and polyadenylation specificity factor subunit 1 isoform X1 [K14401]
  CPSF2 (106746532): probable cleavage and polyadenylation specificity factor subunit 2 isoform X1 [K14402]
  Cpsf73 (106741703): cleavage and polyadenylation specificity factor 73 [K14403; EC 3.1.27.-]
  Clp (106748418): cleavage and polyadenylation specificity factor subunit 4 [K14404]
  Fip1 (106742297): pre-mRNA 3'-end-processing factor FIP1 [K14405]
  Wdr33 (106741957): uncharacterized protein LOC106741957 isoform X1 [K15542]
  Wdr82 (106743479): WD repeat-containing protein 82 [K14962]
  106752156: serine/threonine-protein phosphatase PP1-beta catalytic subunit isoform X1 [K06269; EC 3.1.3.16]
  106741926: serine/threonine-protein phosphatase alpha-2 isoform [K06269; EC 3.1.3.16]
  Ssu72 (106746741): RNA polymerase II subunit A C-terminal domain phosphatase SSU72 isoform X1 [K15544; EC 3.1.3.16]
  CstF50 (106747909): cleavage stimulation factor subunit 1 [K14406]
  CstF64 (106745950): cleavage stimulation factor subunit 2 isoform X1 [K14407]
  su(f) (106746976): protein suppressor of forked [K14408]
  Sym (106750651): symplekin [K06100]
  Rbp6 (106748061): RNA-binding protein Musashi homolog Rbp6 isoform X1 [K14411]
  msi (106749686): RNA-binding protein Musashi homolog Rbp6 [K14411]
  Hrb27C (106744205): heterogeneous nuclear ribonucleoprotein 27C-like isoform X1 [K14411]
  pAbp (106743754): polyadenylate-binding protein 1-A [K13126]
  eRF1 (106743077): eukaryotic peptide chain release factor subunit 1 isoform X1 [K03265]
  eRF3 (106741849): eukaryotic peptide chain release factor GTP-binding subunit ERF3A [K03267]
  Upf1 (106751105): regulator of nonsense transcripts 1 [K14326; EC 5.6.2.5, 5.6.2.3]
  Upf2 (106751971): regulator of nonsense transcripts 2 [K14327]
  nonC (106745867): serine/threonine-protein kinase SMG1 isoform X1 [K08873; EC 2.7.11.1]
  106748855: protein SMG7-like isoform X1 [K14409]
  Smg5 (106749272): protein SMG5 [K11125]
  Smg6 (106742561): telomerase-binding protein EST1A isoform X1 [K11124; EC 3.1.-.-]
  mts (106744327): serine/threonine-protein phosphatase 2A catalytic subunit alpha isoform [K04382; EC 3.1.3.16]
  Pp2A-29B (106741697): serine/threonine-protein phosphatase 2A 65 kDa regulatory subunit A alpha isoform [K03456]
  tws (106752197): protein phosphatase PP2A 55 kDa regulatory subunit isoform X1 [K04354]
  106749342: serine/threonine-protein phosphatase 2A regulatory subunit B'' subunit gamma-like isoform X1 [K11583]
  106746326: uncharacterized protein LOC106746326 isoform X1 [K11583]
  106744386: serine/threonine-protein phosphatase 2A 56 kDa regulatory subunit gamma isoform-like isoform X1 [K11584]
  wdb (106752398): serine/threonine-protein phosphatase 2A 56 kDa regulatory subunit epsilon isoform isoform X1 [K11584]
  HBS1 (106742355): HBS1-like protein isoform X1 [K14416]
  106746535: protein pelota [K06965]

This pathway is mRNA surveillance pathway - Dinoponera quadriceps.
KEGG pathway dqu03015
Class: Genetic Information Processing > Translation
